D-erythroascorbate biosynthesis in Eremothecium cymbalariae DBVPG#7215

Class: Cofactor biosynthesis. Proteins placed by automatic annotation (unreviewed entries).

Sub-pathway: dehydro-D-arabinono-1,4-lactone from D-arabinose
Step 2 of 2: D-arabinono-1,4-lactone oxidase (EC 1.1.3.37). Genes: Ecym_1386 (G8JM46)
  D-arabinono-1,4-lactone + O2 = dehydro-D-arabinono-1,4-lactone + H2O2 + H(+) [RHEA:23756]
